DNA
Eucalyptus grandis, MapMan bin assignment (MapMan 3, Phytozome 201)

Identifier: 28
Child terms with annotated genes: DNA > synthesis/chromatin structure (257); DNA > repair (83); DNA > unspecified (69)

DNA > synthesis/chromatin structure (257):
EUGRSUZ_B00601, EUGRSUZ_B01329, EUGRSUZ_B01331, EUGRSUZ_B01339, EUGRSUZ_B01341, EUGRSUZ_B01342, EUGRSUZ_B01344, EUGRSUZ_B01348, EUGRSUZ_B01650, EUGRSUZ_B01834, EUGRSUZ_B01835, EUGRSUZ_B01945, EUGRSUZ_B02668, EUGRSUZ_C01493, EUGRSUZ_C01635, EUGRSUZ_C03474, EUGRSUZ_C04262, EUGRSUZ_D00376, EUGRSUZ_D00584, EUGRSUZ_D00586, EUGRSUZ_E01898, EUGRSUZ_E01930, EUGRSUZ_E02489, EUGRSUZ_F00930, EUGRSUZ_F01502,
EUGRSUZ_F03157, EUGRSUZ_F03158, EUGRSUZ_F03159, EUGRSUZ_F03160, EUGRSUZ_G00347, EUGRSUZ_G01733, EUGRSUZ_G01996, EUGRSUZ_G01997, EUGRSUZ_G01999, EUGRSUZ_G02002, EUGRSUZ_G02004, EUGRSUZ_G02006, EUGRSUZ_G02018, EUGRSUZ_G02024, EUGRSUZ_G02033, EUGRSUZ_H01031, EUGRSUZ_H01497, EUGRSUZ_H01550, EUGRSUZ_H01558, EUGRSUZ_H01581, EUGRSUZ_H01586, EUGRSUZ_H01588, EUGRSUZ_H01598, EUGRSUZ_H04616, EUGRSUZ_I01096,
EUGRSUZ_I02344, EUGRSUZ_I02633, EUGRSUZ_J01445, EUGRSUZ_J02067, EUGRSUZ_K00995, EUGRSUZ_K02998, EUGRSUZ_K03480, EUGRSUZ_K03481, EUGRSUZ_K03482, EUGRSUZ_K03483, EUGRSUZ_K03484, EUGRSUZ_L00064, EUGRSUZ_L00648, EUGRSUZ_L01074, EUGRSUZ_L01168, EUGRSUZ_L01232, EUGRSUZ_L01587, EUGRSUZ_L01882, EUGRSUZ_L01946, EUGRSUZ_L03005, EUGRSUZ_L03317, LOC104414311, LOC104414354, LOC104414776, LOC104415421,
LOC104415478, LOC104415508, LOC104415705, LOC104415954, LOC104416004, LOC104416017, LOC104418096, LOC104418231, LOC104418318, LOC104418432, LOC104418796, LOC104419579, LOC104419644, LOC104419655, LOC104419672, LOC104420040, LOC104420172, LOC104420241, LOC104421178, LOC104421226, LOC104421231, LOC104421373, LOC104421578, LOC104421824, LOC104421838,
LOC104421923, LOC104421925, LOC104421971, LOC104422019, LOC104422161, LOC104422388, LOC104422497, LOC104422505, LOC104422751, LOC104423014, LOC104423272, LOC104423501, LOC104423905, LOC104423975, LOC104424167, LOC104425028, LOC104425250, LOC104425275, LOC104425337, LOC104425494, LOC104425511, LOC104425784, LOC104425881, LOC104426107, LOC104426205,
LOC104426384, LOC104426392, LOC104426401, LOC104426480, LOC104426492, LOC104426581, LOC104426609, LOC104426645, LOC104426761, LOC104426764, LOC104427013, LOC104427069, LOC104427096, LOC104427667, LOC104427714, LOC104428658, LOC104429276, LOC104429734, LOC104430362, LOC104432356, LOC104432558, LOC104432577, LOC104432726, LOC104433010, LOC104433224,
LOC104433561, LOC104433573, LOC104433822, LOC104434158, LOC104434763, LOC104435034, LOC104435800, LOC104435818, LOC104435922, LOC104435958, LOC104436124, LOC104436358, LOC104436504, LOC104436823, LOC104437040, LOC104437679, LOC104437751, LOC104438109, LOC104439882, LOC104440713, LOC104440804, LOC104440836, LOC104440839, LOC104440874, LOC104441061,
LOC104441316, LOC104441417, LOC104441591, LOC104441792, LOC104442349, LOC104442350, LOC104442799, LOC104443185, LOC104443285, LOC104443574, LOC104443617, LOC104443985, LOC104444128, LOC104444289, LOC104444525, LOC104444696, LOC104444855, LOC104445000, LOC104445438, LOC104445477, LOC104445712, LOC104446230, LOC104447288, LOC104448125, LOC104448331,
LOC104448814, LOC104449573, LOC104449579, LOC104449680, LOC104449731, LOC104449861, LOC104449899, LOC104449996, LOC104449997, LOC104450325, LOC104450430, LOC104450603, LOC104450703, LOC104450918, LOC104451930, LOC104452582, LOC104453580, LOC104453590, LOC104453597, LOC104453599, LOC104453633, LOC104453913, LOC104454168, LOC104454563, LOC104455590,
LOC104455602, LOC104456249, LOC104456906, LOC104456923, LOC104457041, LOC104457047, LOC104457063, LOC104457100, XM_030622770.1, XM_030623108.1, XM_030623423.1, XM_030627083.1, XM_030627315.1, XM_030627769.1, XM_030628496.1, XM_030629274.1, XM_030630621.1, XM_030632019.1, XM_030632020.1, XM_030632499.1, XM_030633074.1, XM_030635958.1, XM_030637829.1, XM_030638461.1, XM_030640622.1,
XM_030641446.1, XM_030641511.1, XM_030643526.1, XM_030644082.1, XM_030649738.1, XM_030650059.1, XM_030654453.1

DNA > repair (83):
EUGRSUZ_B00890, EUGRSUZ_B00893, EUGRSUZ_B00962, EUGRSUZ_B00994, EUGRSUZ_B01712, EUGRSUZ_B03019, EUGRSUZ_C01186, EUGRSUZ_C03475, EUGRSUZ_E00657, EUGRSUZ_E00660, EUGRSUZ_F03241, EUGRSUZ_G00548, EUGRSUZ_J02926, EUGRSUZ_L02001, EUGRSUZ_L02043, EUGRSUZ_L02099, EUGRSUZ_L02861, EUGRSUZ_L02896, EUGRSUZ_L03570, LOC104415892, LOC104419082, LOC104419285, LOC104421580, LOC104421739, LOC104422526,
LOC104422841, LOC104423059, LOC104423249, LOC104423394, LOC104424337, LOC104424408, LOC104425637, LOC104426296, LOC104426749, LOC104427023, LOC104428337, LOC104430398, LOC104430614, LOC104432830, LOC104434992, LOC104436088, LOC104436379, LOC104436468, LOC104436526, LOC104436530, LOC104437239, LOC104437402, LOC104438372, LOC104438454, LOC104439557,
LOC104440603, LOC104440711, LOC104443553, LOC104443830, LOC104444658, LOC104445842, LOC104446039, LOC104448396, LOC104448661, LOC104448688, LOC104448734, LOC104448760, LOC104449096, LOC104449339, LOC104449714, LOC104449854, LOC104450523, LOC104450624, LOC104456876, LOC108954011, XM_030624204.1, XM_030624288.1, XM_030624447.1, XM_030626013.1, XM_030627300.1,
XM_030629267.1, XM_030630733.1, XM_030632753.1, XM_030632807.1, XM_030635963.1, XM_030645661.1, XM_030647518.1, XM_030650794.1

DNA > unspecified (69):
LOC104418506, LOC104419991, LOC104443507, EUGRSUZ_B02058, EUGRSUZ_E02953, LOC104452082, EUGRSUZ_B01643, LOC104425191, LOC104429275, XM_030640346.1, EUGRSUZ_J03175, EUGRSUZ_H04264, EUGRSUZ_B01637, LOC104424866, XM_030645732.1, LOC104453713, LOC104436084, LOC104414283, EUGRSUZ_B01660, LOC104433914, EUGRSUZ_B02093, LOC104438023, EUGRSUZ_B02091, LOC104425039, LOC104438956,
LOC104456899, EUGRSUZ_L01457, LOC104443797, LOC104450647, EUGRSUZ_K01210, XM_030640806.1, LOC104438612, LOC104454523, LOC104424980, EUGRSUZ_B01663, LOC104414658, XM_030632197.1, LOC104452691, EUGRSUZ_B02048, LOC104419264, EUGRSUZ_H03135, LOC104429276, EUGRSUZ_B02061, LOC104418660, LOC104444719, EUGRSUZ_L02130, XM_030636947.1, LOC104416891, LOC104430341, LOC104449409,
EUGRSUZ_B01642, LOC104433646, LOC104435356, LOC104437610, LOC104421455, LOC104457024, LOC104450107, EUGRSUZ_H04539, EUGRSUZ_B01037, EUGRSUZ_L01295, LOC104415467, LOC104449053, XM_030623862.1, LOC104424813, EUGRSUZ_B02084, LOC104445128, EUGRSUZ_B01653, XM_030641794.1, EUGRSUZ_E00582
